Retinol metabolism in Ostreococcus lucimarinus (strain CCE9901)
Subsystem of Path2Models BMID000000141000, a genome-scale metabolic model of Ostreococcus lucimarinus (strain CCE9901). It holds 2 reactions and 1 gene.
The model assigns no subsystems; reactions are grouped by the KEGG pathway of their KEGG reaction, so a group may be only a fragment of its pathway. Arrows are two-way because the pipeline did not curate directions.

- H(+) + NADH(2-) + retinal <=> all-trans-retinol + NAD(+) in the intracellular. retinol:NAD+ oxidoreductase (EC 1.1.1.1, 1.1.1.105), encoded by ADHX.
- H(+) + retinal + NADPH <=> all-trans-retinol + NADP(+) in the intracellular. retinol: NADP+ oxidoreductase (EC 1.1.1.-, 1.1.1.105, 1.1.1.300), encoded by ADHX.